Organism: Erigeron canadensis
Source: MapMan bin assignment (PLAZA 5.0)

Subunit 1 (2):
ECA233G4378 ECA247G0560

Subunit 2 (1):
ECA236G1694

MapMan bin: RNA biosynthesis > DNA-dependent RNA polymerase (Pol) complexes > Pol III catalytic components
Identifier: 15.1.3
Parent bin: RNA biosynthesis > DNA-dependent RNA polymerase (Pol) complexes
Child terms with annotated genes: RNA biosynthesis > DNA-dependent RNA polymerase (Pol) complexes > Pol III catalytic components > subunit 1 (2); RNA biosynthesis > DNA-dependent RNA polymerase (Pol) complexes > Pol III catalytic components > subunit 2 (1)
